# RNA biosynthesis > transcriptional regulation > NIN-like  transcription factor superfamily > transcription factor (NLP)

Organism: Cucumis sativus
Source: MapMan bin assignment (MapMan store resource 536)

Genes assigned to this bin (3):
- csav3_4g002550
- csav3_4g006840
- csav3_4g037270

Identifier: 15.5.6.2
Parent bin: RNA biosynthesis > transcriptional regulation > NIN-like  transcription factor superfamily
